L-methionine biosynthesis via salvage pathway in Novosphingobium olei

Class: Amino-acid biosynthesis. Proteins placed by automatic annotation (unreviewed entries).

Sub-pathway: S-methyl-5-thio-alpha-D-ribose 1-phosphate from S-methyl-5'-thioadenosine (phosphorylase route)
Step 1 of 1: S-methyl-5'-thioadenosine phosphorylase (EC 2.4.2.28). Genes: mtnP (HHL27_02000, A0A7Y0BL33)
  S-methyl-5'-thioadenosine + phosphate = 5-(methylsulfanyl)-alpha-D-ribose 1-phosphate + adenine [RHEA:11852]
